A KEGG organism pathway
Organism: Kwoniella shandongensis (Eukaryotes > Fungi > Basidiomycetes > Tremellomycetes)
Derived from the reference map by orthology, which does not show that the pathway is active here.
Only part of this genome's gene assignments is listed here.

[Interactions and regulation (reference wiring, genes placed by orthology)]
* CI109_100753 activates CI109_103369.
* CI109_103369 activates CI109_104024 group (CI109_104024, CI109_104407, CI109_101686, CI109_103908, CI109_106121, CI109_103427).

[Genes]
* CI109_102370 (43588610): Ras-related C3 botulinum toxin substrate 1 [K04392]
* CI109_105392 (43591598): Ras-related C3 botulinum toxin substrate 1 [K04392]
* CI109_100753 (43592789): cell division control protein 42 [K04393]
* CI109_103605 (43586004): Ras homolog gene family, member A [K04513]
* CI109_106259 (43589160): clathrin heavy chain [K04646]
* CI109_101686 (43586491): actin related protein 2/3 complex, subunit 5 [K05754]
* CI109_103908 (43590930): actin related protein 2/3 complex, subunit 4 [K05755]
* CI109_106121 (43589025): actin related protein 2/3 complex, subunit 3 [K05756]
* CI109_103427 (43589805): actin related protein 2/3 complex, subunit 2 [K05758]
* CI109_105711 (43588349): engulfment and cell motility protein 1 [K12366]
* CI109_103190 (43585682): mitotic spindle assembly checkpoint protein MAD2B [K13728]
* CI109_106429 (43587912): septin 3/9/12 [K16938]
* CI109_104024 (43589389): actin-related protein 2 [K17260]
* CI109_104407 (43589492): actin-related protein 3 [K18584]
* CI109_103369 (43589747): neural Wiskott-Aldrich syndrome protein [K23612]

Name of this pathway: Bacterial invasion of epithelial cells - Kwoniella shandongensis
KEGG pathway ksn05100
Class: Human Diseases > Infectious disease: bacterial
